MapMan bin: Carbohydrate metabolism > nucleotide sugar biosynthesis > UDP-N-acetylglucosamine biosynthesis > de novo biosynthesis > glutamine:fructose-6-phosphate amidotransferase
Species: Setaria viridis
Database: MapMan bin assignment (PLAZA 5.0)
Identifier: 3.13.9.1.1
Parent bin: Carbohydrate metabolism > nucleotide sugar biosynthesis > UDP-N-acetylglucosamine biosynthesis > de novo biosynthesis

Genes assigned to this bin (2):
- LOC117833299 (glutamine--fructose-6-phosphate aminotransferase [isomerizing] 1)
- LOC117863454 (glutamine--fructose-6-phosphate aminotransferase [isomerizing] 1)
